Vancomycin resistance - Dickeya solani IPO 2222
KEGG pathway dso01502
Organism: Dickeya solani IPO 2222 (Prokaryotes > Bacteria > Enterobacteria > Dickeya)
Projected from a reference pathway through KEGG orthologs, so not all of it need apply to this organism.
Class: Human Diseases > Drug resistance: antimicrobial

Genes:
* A4U42_12860: D-alanine--D-alanine ligase A [K01921; EC 6.3.2.4]
* alr (A4U42_05065): alanine racemase [K01775; EC 5.1.1.1]
* murF (A4U42_05520): UDP-N-acetylmuramoyl-tripeptide--D-alanyl-D-alanine ligase [K01929; EC 6.3.2.10]
* mraY (A4U42_05515): phospho-N-acetylmuramoyl-pentapeptide-transferase [K01000; EC 2.7.8.13]
* murG (A4U42_05500): UDP-N-acetylglucosamine--N-acetylmuramyl-(pentapeptide) pyrophosphoryl-undecaprenol N-acetylglucosamine transferase [K02563; EC 2.4.1.227]
